Organism: Panicum hallii
Source: MapMan bin assignment (PLAZA 5.0)

Genes assigned to this bin (1):
- Pahal.7G334600

MapMan bin: DNA damage response > base excision repair (BER) > uracil repair DNA glycosylase (UNG)
Identifier: 14.5.9
Parent bin: DNA damage response > base excision repair (BER)
